Urea cycle in Kytococcus sedentarius 1083 KSED
Subsystem of AGORA2 Kytococcus sedentarius 1083 KSED, a genome-scale metabolic model of Kytococcus sedentarius 1083 KSED, version 2.01. It holds 3 reactions and 2 genes.
Reactions are grouped by the subsystem they have in other AGORA2 strains.

1. Acetylornithine deacetylase, reversible, EC 3.5.1.14, 3.5.1.16
   N(2)-acetyl-L-ornithine + H2O ⇌ Acetate + Ornithine  (cytoplasm)
   Genes: Kytococcus_sedentarius_1083_KSED__.RAST.CDS.628
   MetaNetX MNXR30607

2. L-Glutamate 5-Semialdehyde Dehydratase (Spontaneous)
   L-Glutamate 5-semialdehyde → 1-Pyrroline-5-carboxylate + H2O + H+  (cytoplasm)
   Rhea 28237; KEGG R03314; MetaNetX MNXR99897

3. Spermidine Synthase, EC 2.5.1.16
   S-Adenosylmethioninamine + Putrescine → 5-Methylthioadenosine + H+ + Spermidine  (cytoplasm)
   Genes: Kytococcus_sedentarius_1083_KSED__.RAST.CDS.282
   KEGG R01920; MetaNetX MNXR95860